# Taurine and hypotaurine metabolism - Psilocybe cubensis (magic mushroom)
KEGG pathway pcub00430
Organism: Psilocybe cubensis (magic mushroom) (Eukaryotes > Fungi > Basidiomycetes > Agaricomycetes)
Genes are placed on KEGG's reference pathway by orthology. The organism may not use every step.
Only part of this genome's gene assignments is listed here.
Class: Metabolism > Metabolism of other amino acids

[Reactions]
  Acetyl phosphate <=> Acetate. ATP + Acetate <=> ADP + Acetyl phosphate (R00315, EC 2.7.2.1). Catalysed by acetate kinase: JR316_0006037.
  L-Cysteate => Taurine. L-Cysteate <=> Taurine + CO2 (R01682, EC 4.1.1.15). Catalysed by glutamate decarboxylase: JR316_0003203, JR316_0009921.
  L-Glutamate => 2-Oxoglutarate. L-Glutamate + NAD+ + H2O <=> 2-Oxoglutarate + Ammonia + NADH + H+ (R00243, EC 1.4.1.2). Catalysed by glutamate dehydrogenase: JR316_0006848.
  Taurine => 5-L-Glutamyl-taurine. (5-L-Glutamyl)-peptide + Taurine <=> Peptide + 5-L-Glutamyl-taurine (R01687, EC 2.3.2.2). Catalysed by gamma-glutamyltranspeptidase / glutathione hydrolase: JR316_0000693; gamma-glutamyltranspeptidase / glutathione hydrolase / leukotriene-C4 hydrolase: JR316_0002278.
  3-Sulfino-L-alanine => Hypotaurine. 3-Sulfino-L-alanine <=> Hypotaurine + CO2 (R02466, EC 4.1.1.15). Catalysed by glutamate decarboxylase: JR316_0003203, JR316_0009921.
